Bacteriochlorophyll biosynthesis (light-independent) in Rhodobacter ferrooxidans

Class: Porphyrin-containing compound metabolism. Proteins placed by automatic annotation (unreviewed entries).

Member: ferredoxin:protochlorophyllide reductase (ATP-dependent) (EC 1.3.7.7). Genes: bchL (Rsw2DRAFT_0905, C8RYM7), bchB (Rsw2DRAFT_0907, C8RYM9), bchN (Rsw2DRAFT_0908, C8RYN0)
  chlorophyllide a + oxidized 2[4Fe-4S]-[ferredoxin] + 2 ADP + 2 phosphate = protochlorophyllide a + reduced 2[4Fe-4S]-[ferredoxin] + 2 ATP + 2 H2O [RHEA:28202]
Member: magnesium-protoporphyrin IX monomethyl ester (oxidative) cyclase (EC 1.14.13.81). Genes: acsF (Rsw2DRAFT_0898, C8RYM0)
  Mg-protoporphyrin IX 13-monomethyl ester + 3 NADPH + 3 O2 + 2 H(+) = 3,8-divinyl protochlorophyllide a + 3 NADP(+) + 5 H2O [RHEA:33235]
